Phosphatidylglycerol biosynthesis in Egretta garzetta

Class: Phospholipid metabolism. Proteins placed by automatic annotation (unreviewed entries).

Sub-pathway: phosphatidylglycerol from CDP-diacylglycerol
Step 1 of 2: CDP-diacylglycerol--glycerol-3-phosphate 1-phosphatidyltransferase (EC 2.7.8.5). Genes: Z169_01308 (A0A091IXN1)
  a CDP-1,2-diacyl-sn-glycerol + sn-glycerol 3-phosphate = a 1,2-diacyl-sn-glycero-3-phospho-(1'-sn-glycero-3'-phosphate) + CMP + H(+) [RHEA:12593]
